SIGLEC8: predicted functional interactions
Reactome functional interaction network. Organism: Homo sapiens.

SIGLEC8 has a predicted functional interaction (classifier score) with SIGLEC9 (0.90).